Organism: Brassica oleracea
Source: MapMan bin assignment (PLAZA 5.0)

Genes assigned to this bin (1):
- BolC5t35152H

MapMan bin: Photosynthesis > photophosphorylation > photosystem II > repair and reassembly cycle > assembly factor (CYP38)
Identifier: 1.1.1.4.8
Parent bin: Photosynthesis > photophosphorylation > photosystem II > repair and reassembly cycle
